Organism: Psychrobacter nivimaris. Proteins placed by automatic annotation (unreviewed entries).

Sub-pathway: dUMP from dCTP (dUTP route)
Step 1 of 2: dCTP deaminase (EC 3.5.4.13). Genes: dcd (FQV37_1549, A0A6N7C1J1)
  dCTP + H2O + H(+) = dUTP + NH4(+) [RHEA:22680]
Step 2 of 2: dUTP diphosphatase (EC 3.6.1.23). Genes: dut (FQV37_216, A0A6N7BZA8)
  dUTP + H2O = dUMP + diphosphate + H(+) [RHEA:10248]

Pathway: dUMP biosynthesis (pyrimidine metabolism) in Psychrobacter nivimaris.
